# Bacterial secretion system - Neopusillimonas aromaticivorans
KEGG pathway narm03070
Organism: Neopusillimonas aromaticivorans (Prokaryotes > Bacteria > Betaproteobacteria > Neopusillimonas)
Derived from the reference map by orthology, which does not show that the pathway is active here.
Only part of this genome's gene assignments is listed here.
Class: Environmental Information Processing > Membrane transport

[Genes]
  gspG (N7E01_08965): general secretion pathway protein G [K02456]
  gspI (N7E01_08975): general secretion pathway protein I [K02458]
  gspK (N7E01_08990): general secretion pathway protein K [K02460]
  gspL (N7E01_08995): general secretion pathway protein L [K02461]
  gspM (N7E01_09000): general secretion pathway protein M [K02462]
  secD (N7E01_12145): preprotein translocase subunit SecD [K03072]
  secE (N7E01_08385): preprotein translocase subunit SecE [K03073]
  secF (N7E01_12140): preprotein translocase subunit SecF [K03074]
  secG (N7E01_13205): preprotein translocase subunit SecG [K03075]
  secY (N7E01_08025): preprotein translocase subunit SecY [K03076]
  tatB (N7E01_07125): sec-independent protein translocase protein TatB [K03117]
  tatC (N7E01_07130): sec-independent protein translocase protein TatC [K03118]
  virB11 (N7E01_05125): type IV secretion system protein VirB11 [K03196; EC 7.4.2.8]
  virB9 (N7E01_05115): type IV secretion system protein VirB9 [K03204]
  yajC (N7E01_12160): preprotein translocase subunit YajC [K03210]
  yidC (N7E01_08875): YidC/Oxa1 family membrane protein insertase [K03217]
